Clusters of the STRING functional association network
Organism: Tilletiaria anomala UBC 951
Each line gives the genes, then the name.

K437DRAFT_260340, K437DRAFT_259542, K437DRAFT_279349, K437DRAFT_32084, K437DRAFT_281315, K437DRAFT_257444, K437DRAFT_290874, K437DRAFT_110510, K437DRAFT_222090, K437DRAFT_242086, K437DRAFT_253390 -> Sugar/inositol transporter
K437DRAFT_259542, K437DRAFT_279349, K437DRAFT_32084, K437DRAFT_281315, K437DRAFT_257444, K437DRAFT_290874 -> Sugar/inositol transporter
K437DRAFT_259390, K437DRAFT_274517, K437DRAFT_223533, K437DRAFT_254039, K437DRAFT_261259, K437DRAFT_219114 -> Sugar transporter, conserved site, and Forkhead associated domain
K437DRAFT_260323, K437DRAFT_276886, K437DRAFT_260242, K437DRAFT_276820, K437DRAFT_259558, K437DRAFT_279536, K437DRAFT_270759, K437DRAFT_259426, K437DRAFT_264632, K437DRAFT_259574, K437DRAFT_270270, K437DRAFT_226821, K437DRAFT_257797, K437DRAFT_257549, K437DRAFT_275644, K437DRAFT_294804, K437DRAFT_258161, K437DRAFT_278832, K437DRAFT_256229, K437DRAFT_222938, K437DRAFT_235354, K437DRAFT_268520, K437DRAFT_255509, K437DRAFT_255147, K437DRAFT_223146, K437DRAFT_65935, K437DRAFT_267840, K437DRAFT_245373, K437DRAFT_232405, K437DRAFT_219929, K437DRAFT_253369, K437DRAFT_253059, K437DRAFT_267109, K437DRAFT_253678, K437DRAFT_253481, K437DRAFT_70307, K437DRAFT_221381, K437DRAFT_254563, K437DRAFT_231915, K437DRAFT_253477 -> Protein targeting to mitochondrion, and Mitochondrial calcium ion transport
K437DRAFT_260323, K437DRAFT_276886, K437DRAFT_260242, K437DRAFT_259558, K437DRAFT_270759, K437DRAFT_264632, K437DRAFT_259574, K437DRAFT_270270, K437DRAFT_226821, K437DRAFT_257549, K437DRAFT_275644, K437DRAFT_258161, K437DRAFT_278832, K437DRAFT_256229, K437DRAFT_268520, K437DRAFT_255509, K437DRAFT_255147, K437DRAFT_223146, K437DRAFT_65935, K437DRAFT_267840, K437DRAFT_245373, K437DRAFT_232405, K437DRAFT_219929, K437DRAFT_253369, K437DRAFT_253059, K437DRAFT_267109, K437DRAFT_253678, K437DRAFT_253481, K437DRAFT_70307, K437DRAFT_221381, K437DRAFT_254563, K437DRAFT_231915 -> Protein targeting to mitochondrion, and Mitochondrial calcium ion transport
K437DRAFT_260323, K437DRAFT_276886, K437DRAFT_260242, K437DRAFT_259558, K437DRAFT_270759, K437DRAFT_264632, K437DRAFT_259574, K437DRAFT_226821, K437DRAFT_258161, K437DRAFT_256229, K437DRAFT_268520, K437DRAFT_255509, K437DRAFT_255147, K437DRAFT_65935, K437DRAFT_245373, K437DRAFT_219929, K437DRAFT_253369, K437DRAFT_253059, K437DRAFT_267109, K437DRAFT_253678, K437DRAFT_253481, K437DRAFT_70307, K437DRAFT_221381, K437DRAFT_254563 -> Protein import into mitochondrial matrix, and Protein insertion into mitochondrial inner membrane
K437DRAFT_260323, K437DRAFT_276886, K437DRAFT_260242, K437DRAFT_259558, K437DRAFT_270759, K437DRAFT_264632, K437DRAFT_256229, K437DRAFT_268520, K437DRAFT_245373, K437DRAFT_219929, K437DRAFT_267109, K437DRAFT_253678, K437DRAFT_253481, K437DRAFT_70307 -> Protein insertion into mitochondrial membrane, and Mitochondrial outer membrane translocase complex
K437DRAFT_276886, K437DRAFT_260242, K437DRAFT_259558, K437DRAFT_267109, K437DRAFT_253678 -> Mitochondrial outer membrane translocase complex
K437DRAFT_260323, K437DRAFT_270759, K437DRAFT_245373, K437DRAFT_219929, K437DRAFT_253481, K437DRAFT_70307 -> Tim10-like, and TIM22 mitochondrial import inner membrane insertion complex
K437DRAFT_259574, K437DRAFT_226821, K437DRAFT_258161, K437DRAFT_255509, K437DRAFT_255147, K437DRAFT_65935, K437DRAFT_253369, K437DRAFT_253059, K437DRAFT_221381, K437DRAFT_254563 -> TIM23 mitochondrial import inner membrane translocase complex
K437DRAFT_259574, K437DRAFT_255509, K437DRAFT_65935, K437DRAFT_253059, K437DRAFT_221381 -> TIM23 mitochondrial import inner membrane translocase complex
K437DRAFT_257549, K437DRAFT_275644, K437DRAFT_278832, K437DRAFT_223146, K437DRAFT_267840, K437DRAFT_232405, K437DRAFT_231915 -> Mitochondrial calcium ion transport, and Band 7 domain
K437DRAFT_259426, K437DRAFT_257797, K437DRAFT_294804, K437DRAFT_222938, K437DRAFT_253477 -> Mixed, incl. ATP:ADP antiporter activity, and Tricarboxylate secondary active transmembrane transporter activity
K437DRAFT_229951, K437DRAFT_228770, K437DRAFT_260077, K437DRAFT_258941, K437DRAFT_168093, K437DRAFT_257208, K437DRAFT_225307, K437DRAFT_237726, K437DRAFT_278807, K437DRAFT_218433, K437DRAFT_256138, K437DRAFT_294865, K437DRAFT_246597, K437DRAFT_218372, K437DRAFT_206503, K437DRAFT_255697, K437DRAFT_290320, K437DRAFT_292824, K437DRAFT_253710, K437DRAFT_44038, K437DRAFT_230442 -> Respiratory chain complex IV assembly, and Mitochondrial protein import
K437DRAFT_229951, K437DRAFT_228770, K437DRAFT_260077, K437DRAFT_258941, K437DRAFT_278807, K437DRAFT_256138, K437DRAFT_294865, K437DRAFT_206503, K437DRAFT_255697, K437DRAFT_290320, K437DRAFT_292824, K437DRAFT_230442 -> Respiratory chain complex IV assembly, and Pumilio-like repeats
K437DRAFT_229951, K437DRAFT_260077, K437DRAFT_278807, K437DRAFT_294865, K437DRAFT_230442 -> Copper ion binding, and Heme a metabolic process
K437DRAFT_168093, K437DRAFT_257208, K437DRAFT_218433, K437DRAFT_218372, K437DRAFT_253710, K437DRAFT_44038 -> Erv1 / Alr family, and CHCH domain
K437DRAFT_258983, K437DRAFT_258768, K437DRAFT_171508, K437DRAFT_290946, K437DRAFT_215266, K437DRAFT_271757 -> Protein-heme linkage, and Lysine methyltransferase
K437DRAFT_257870, K437DRAFT_225117, K437DRAFT_256999, K437DRAFT_230812, K437DRAFT_277671, K437DRAFT_253248 -> Proton-transporting ATP synthase complex assembly, and Respiratory chain complex III assembly
K437DRAFT_296666, K437DRAFT_229229, K437DRAFT_230073, K437DRAFT_269754, K437DRAFT_258945, K437DRAFT_153051, K437DRAFT_257735, K437DRAFT_268111, K437DRAFT_73314, K437DRAFT_267361, K437DRAFT_267284, K437DRAFT_233273, K437DRAFT_266821, K437DRAFT_253945 -> Mixed, incl. Chitinase activity, and Intramembrane lipid transporter activity
K437DRAFT_296666, K437DRAFT_230073, K437DRAFT_258945, K437DRAFT_153051, K437DRAFT_257735, K437DRAFT_73314, K437DRAFT_233273, K437DRAFT_266821 -> Digestion, and Hexosaminidase activity
K437DRAFT_260208, K437DRAFT_276679, K437DRAFT_276650, K437DRAFT_259304, K437DRAFT_259317, K437DRAFT_282081, K437DRAFT_259031, K437DRAFT_258250, K437DRAFT_264405, K437DRAFT_250373, K437DRAFT_257447, K437DRAFT_269938, K437DRAFT_170107, K437DRAFT_256756, K437DRAFT_268633, K437DRAFT_237820, K437DRAFT_275177, K437DRAFT_274581, K437DRAFT_268206, K437DRAFT_93470, K437DRAFT_256084, K437DRAFT_255457, K437DRAFT_261917, K437DRAFT_255511, K437DRAFT_272423, K437DRAFT_267365, K437DRAFT_116514, K437DRAFT_271727, K437DRAFT_231212, K437DRAFT_266284 -> Mixed, incl. Outer kinetochore, and Gamma-tubulin complex
K437DRAFT_260208, K437DRAFT_276650, K437DRAFT_259304, K437DRAFT_259317, K437DRAFT_282081, K437DRAFT_259031, K437DRAFT_264405, K437DRAFT_250373, K437DRAFT_257447, K437DRAFT_269938, K437DRAFT_170107, K437DRAFT_256756, K437DRAFT_268633, K437DRAFT_237820, K437DRAFT_275177, K437DRAFT_274581, K437DRAFT_255457, K437DRAFT_255511, K437DRAFT_272423, K437DRAFT_267365, K437DRAFT_116514, K437DRAFT_231212, K437DRAFT_266284 -> Outer kinetochore, and Gamma-tubulin complex
K437DRAFT_259317, K437DRAFT_264405, K437DRAFT_250373, K437DRAFT_269938, K437DRAFT_170107, K437DRAFT_256756, K437DRAFT_268633, K437DRAFT_237820, K437DRAFT_255457, K437DRAFT_116514, K437DRAFT_231212, K437DRAFT_266284 -> Gamma-tubulin complex, and PPR repeat
K437DRAFT_259317, K437DRAFT_250373, K437DRAFT_256756, K437DRAFT_268633, K437DRAFT_237820, K437DRAFT_255457, K437DRAFT_231212 -> Gamma-tubulin complex
K437DRAFT_282081, K437DRAFT_259031, K437DRAFT_255511, K437DRAFT_272423, K437DRAFT_267365 -> Outer kinetochore
K437DRAFT_68063, K437DRAFT_259683, K437DRAFT_8134, K437DRAFT_270795, K437DRAFT_274364, K437DRAFT_5216 -> Mixed, incl. Phospholipase A2 activity, and Cell adhesion
K437DRAFT_258250, K437DRAFT_93470, K437DRAFT_256084, K437DRAFT_261917, K437DRAFT_271727 -> Bent DNA binding, and Purine-cytosine permease Fcy2/21/22
K437DRAFT_276854, K437DRAFT_260201, K437DRAFT_217246, K437DRAFT_48952, K437DRAFT_251491, K437DRAFT_260290, K437DRAFT_260276, K437DRAFT_259454, K437DRAFT_269636, K437DRAFT_258245, K437DRAFT_269450, K437DRAFT_263717, K437DRAFT_258736, K437DRAFT_170018, K437DRAFT_295010, K437DRAFT_207749, K437DRAFT_258047, K437DRAFT_236630, K437DRAFT_223799, K437DRAFT_256955, K437DRAFT_131519, K437DRAFT_256907, K437DRAFT_225645, K437DRAFT_235251, K437DRAFT_257391, K437DRAFT_274750, K437DRAFT_256973, K437DRAFT_268726, K437DRAFT_255745, K437DRAFT_247046, K437DRAFT_268254, K437DRAFT_273649, K437DRAFT_290533, K437DRAFT_232002, K437DRAFT_242616, K437DRAFT_242300, K437DRAFT_253330, K437DRAFT_272748, K437DRAFT_232968, K437DRAFT_243620, K437DRAFT_254629, K437DRAFT_253873, K437DRAFT_253645, K437DRAFT_265690 -> Mixed, incl. Attenuation phase, and Transition metal ion homeostasis
K437DRAFT_276854, K437DRAFT_260201, K437DRAFT_48952, K437DRAFT_251491, K437DRAFT_259454, K437DRAFT_269636, K437DRAFT_269450, K437DRAFT_263717, K437DRAFT_258736, K437DRAFT_295010, K437DRAFT_207749, K437DRAFT_258047, K437DRAFT_223799, K437DRAFT_256955, K437DRAFT_235251, K437DRAFT_255745, K437DRAFT_268254, K437DRAFT_290533, K437DRAFT_242300, K437DRAFT_253330, K437DRAFT_272748, K437DRAFT_254629 -> Mixed, incl. Phosphoprotein, and Osmosensory signaling pathway
K437DRAFT_276854, K437DRAFT_260201, K437DRAFT_48952, K437DRAFT_269636, K437DRAFT_269450, K437DRAFT_263717, K437DRAFT_258736, K437DRAFT_295010, K437DRAFT_207749, K437DRAFT_258047, K437DRAFT_223799, K437DRAFT_256955, K437DRAFT_255745, K437DRAFT_268254, K437DRAFT_290533, K437DRAFT_253330, K437DRAFT_272748 -> Mixed, incl. Phosphoprotein, and Ammonia transport
K437DRAFT_276854, K437DRAFT_260201, K437DRAFT_48952, K437DRAFT_269450, K437DRAFT_263717, K437DRAFT_258736, K437DRAFT_258047, K437DRAFT_256955, K437DRAFT_268254, K437DRAFT_272748 -> Osmosensory signaling pathway, and cheY-homologous receiver domain
K437DRAFT_269450, K437DRAFT_258736, K437DRAFT_256955, K437DRAFT_268254, K437DRAFT_272748 -> Phosphorelay signal transduction system
K437DRAFT_217246, K437DRAFT_260290, K437DRAFT_258245, K437DRAFT_170018, K437DRAFT_131519, K437DRAFT_256907, K437DRAFT_225645, K437DRAFT_257391, K437DRAFT_256973, K437DRAFT_268726, K437DRAFT_247046, K437DRAFT_273649, K437DRAFT_232002, K437DRAFT_242616, K437DRAFT_232968, K437DRAFT_253873, K437DRAFT_253645, K437DRAFT_265690 -> Mixed, incl. Copper ion transport, and Multicopper oxidase
K437DRAFT_217246, K437DRAFT_258245, K437DRAFT_170018, K437DRAFT_256907, K437DRAFT_256973, K437DRAFT_268726, K437DRAFT_232002, K437DRAFT_232968, K437DRAFT_253873, K437DRAFT_253645, K437DRAFT_265690 -> Mixed, incl. Multicopper oxidase, and Iron ion transport
K437DRAFT_217246, K437DRAFT_170018, K437DRAFT_256907, K437DRAFT_256973, K437DRAFT_268726, K437DRAFT_232968 -> Multicopper oxidase, and Protein arginine methyltransferase NDUFAF7
K437DRAFT_260290, K437DRAFT_131519, K437DRAFT_225645, K437DRAFT_257391, K437DRAFT_273649 -> Copper ion transmembrane transport, and Heavy-metal-associated domain
K437DRAFT_265255, K437DRAFT_78293, K437DRAFT_259318, K437DRAFT_259405, K437DRAFT_260310, K437DRAFT_12388, K437DRAFT_279518, K437DRAFT_228527, K437DRAFT_192618, K437DRAFT_239316, K437DRAFT_270146, K437DRAFT_259378, K437DRAFT_251083, K437DRAFT_12239, K437DRAFT_258388, K437DRAFT_238918, K437DRAFT_225855, K437DRAFT_278701, K437DRAFT_294968, K437DRAFT_214057, K437DRAFT_256829, K437DRAFT_274814, K437DRAFT_275045, K437DRAFT_268534, K437DRAFT_257270, K437DRAFT_222953, K437DRAFT_256926, K437DRAFT_246180, K437DRAFT_81866, K437DRAFT_223238, K437DRAFT_255104, K437DRAFT_255759, K437DRAFT_272934, K437DRAFT_44668, K437DRAFT_15328, K437DRAFT_261497, K437DRAFT_254154, K437DRAFT_253966, K437DRAFT_272075, K437DRAFT_271594, K437DRAFT_253081, K437DRAFT_244132, K437DRAFT_279982, K437DRAFT_59789, K437DRAFT_254178, K437DRAFT_5307, K437DRAFT_272485, K437DRAFT_253616, K437DRAFT_292666, K437DRAFT_1041, K437DRAFT_266126 -> Mixed, incl. Thiamine metabolism, and Vitamin B6 metabolism
K437DRAFT_259318, K437DRAFT_259405, K437DRAFT_228527, K437DRAFT_192618, K437DRAFT_239316, K437DRAFT_270146, K437DRAFT_251083, K437DRAFT_12239, K437DRAFT_225855, K437DRAFT_278701, K437DRAFT_294968, K437DRAFT_214057, K437DRAFT_256829, K437DRAFT_274814, K437DRAFT_275045, K437DRAFT_257270, K437DRAFT_256926, K437DRAFT_246180, K437DRAFT_81866, K437DRAFT_223238, K437DRAFT_255759, K437DRAFT_272934, K437DRAFT_44668, K437DRAFT_15328, K437DRAFT_253966, K437DRAFT_272075, K437DRAFT_271594, K437DRAFT_253081, K437DRAFT_244132, K437DRAFT_254178, K437DRAFT_5307, K437DRAFT_272485, K437DRAFT_292666, K437DRAFT_1041, K437DRAFT_266126 -> Thiamine metabolism, and Vitamin B6 metabolic process
K437DRAFT_259405, K437DRAFT_192618, K437DRAFT_239316, K437DRAFT_270146, K437DRAFT_278701, K437DRAFT_294968, K437DRAFT_214057, K437DRAFT_275045, K437DRAFT_257270, K437DRAFT_256926, K437DRAFT_246180, K437DRAFT_223238, K437DRAFT_255759, K437DRAFT_44668, K437DRAFT_15328, K437DRAFT_253966, K437DRAFT_271594, K437DRAFT_253081, K437DRAFT_254178, K437DRAFT_5307, K437DRAFT_292666, K437DRAFT_1041, K437DRAFT_266126 -> Thiamine metabolism, and Vitamin B6 metabolic process
